D-alanine biosynthesis in Yoonia ponticola

Class: Amino-acid biosynthesis. Proteins placed by automatic annotation (unreviewed entries).

Sub-pathway: D-alanine from L-alanine
Step 1 of 1: alanine racemase (EC 5.1.1.1). Genes: FHS72_001406 (A0A7W9EXN0)
  L-alanine = D-alanine [RHEA:20249]
